Pathway: RNA degradation - Kalymmatonema gypsitolerans
KEGG pathway scys03018
Organism: Kalymmatonema gypsitolerans (Prokaryotes > Bacteria > Cyanobacteriota > Kalymmatonema)
Projected from a reference pathway through KEGG orthologs, so not all of it need apply to this organism.
Only part of this genome's gene assignments is listed here.
Class: Genetic Information Processing > Folding, sorting and degradation

The correct processing, quality control and turnover of cellular RNA molecules are critical to many aspects in the expression of genetic information. In eukaryotes, two major pathways of mRNA decay exist and both pathways are initiated by poly(A) shortening of the mRNA. In the 5' to 3' pathway, this is followed by decapping which then permits the 5' to 3' exonucleolytic degradation of transcripts. In the 3' to 5' pathway, the exosome, a large multisubunit complex, plays a key role. The exosome exists in archaeal cells, too. In bacteria, endoribonuclease E, a key enzyme involved in RNA decay and processing, organizes a protein complex called degradosome. RNase E or R interacts with the phosphate-dependent exoribonuclease polynucleotide phosphorylase, DEAD-box helicases, and additional factors in the RNA-degrading complex.

## Genes
NIES4073_76870: polyphosphate kinase [K00937; EC 2.7.4.1]
NIES4073_66410: enolase [K01689; EC 4.2.1.11]
NIES4073_01120: ATP-dependent DNA helicase RecQ [K03654; EC 5.6.2.4]
NIES4073_25890: ATP-dependent DNA helicase, RecQ family protein [K03654; EC 5.6.2.4]
NIES4073_57970: ATP-dependent DNA helicase RecQ [K03654; EC 5.6.2.4]
NIES4073_04630: chaperone protein DnaK [K04043]
NIES4073_07740: chaperone protein DnaK [K04043]
NIES4073_13370: chaperone protein DnaK [K04043]
dnaK (NIES4073_52210): (GenBank) heat shock protein 70 [K04043]
NIES4073_39630: chaperonin GroEL [K04077; EC 5.6.1.7]
groEL (NIES4073_82130): (GenBank) chaperonin GroEL [K04077; EC 5.6.1.7]
NIES4073_08700: ATP-dependent RNA helicase [K05592; EC 5.6.2.7]
NIES4073_72090: ribonuclease E and G [K08300; EC 3.1.26.12]
NIES4073_09920: DEAD/DEAH box helicase domain-containing protein [K11927; EC 5.6.2.7]
